Organism: Colletotrichum spinosum. Proteins placed by automatic annotation (unreviewed entries).

Sub-pathway: L-histidine from 5-phospho-alpha-D-ribose 1-diphosphate
Step 1 of 9: ATP phosphoribosyltransferase (EC 2.4.2.17). Genes: HIS1 (C8035_v011175, A0A4R8QI61)
  1-(5-phospho-beta-D-ribosyl)-ATP + diphosphate = 5-phospho-alpha-D-ribose 1-diphosphate + ATP [RHEA:18473]
Step 3 of 9: phosphoribosyl-AMP cyclohydrolase (EC 3.5.4.19); phosphoribosyl-ATP diphosphatase (EC 3.6.1.31); histidinol dehydrogenase (EC 1.1.1.23). Genes: his-3 (C8035_v003643, A0A4R8QMJ4)
  1-(5-phospho-beta-D-ribosyl)-5'-AMP + H2O = 1-(5-phospho-beta-D-ribosyl)-5-[(5-phospho-beta-D-ribosylamino)methylideneamino]imidazole-4-carboxamide [RHEA:20049]
  1-(5-phospho-beta-D-ribosyl)-ATP + H2O = 1-(5-phospho-beta-D-ribosyl)-5'-AMP + diphosphate + H(+) [RHEA:22828]
  L-histidinol + 2 NAD(+) + H2O = L-histidine + 2 NADH + 3 H(+) [RHEA:20641]
Step 5 of 9: imidazole glycerol-phosphate synthase (EC 4.3.2.10); glutaminase (EC 3.5.1.2). Genes: hisHF (C8035_v001548, A0A4R8Q4C6)
  5-[(5-phospho-1-deoxy-D-ribulos-1-ylimino)methylamino]-1-(5-phospho-beta-D-ribosyl)imidazole-4-carboxamide + L-glutamine = D-erythro-1-(imidazol-4-yl)glycerol 3-phosphate + 5-amino-1-(5-phospho-beta-D-ribosyl)imidazole-4-carboxamide + L-glutamate + H(+) [RHEA:24793]
  L-glutamine + H2O = L-glutamate + NH4(+) [RHEA:15889]
Step 6 of 9: imidazoleglycerol-phosphate dehydratase (EC 4.2.1.19). Genes: C8035_v000029 (A0A4R8PLF1)
  D-erythro-1-(imidazol-4-yl)glycerol 3-phosphate = 3-(imidazol-4-yl)-2-oxopropyl phosphate + H2O [RHEA:11040]
Step 8 of 9: histidinol-phosphatase (EC 3.1.3.15). Genes: C8035_v006955 (A0A4R8QVW4)
  L-histidinol phosphate + H2O = L-histidinol + phosphate [RHEA:14465]
Step 9 of 9: histidinol dehydrogenase (EC 1.1.1.23). Genes: hisD1 (C8035_v011594, A0A4R8Q2M4)
  L-histidinol + 2 NAD(+) + H2O = L-histidine + 2 NADH + 3 H(+) [RHEA:20641]

Pathway: L-histidine biosynthesis (amino-acid biosynthesis) in Colletotrichum spinosum.
